Pathway: Folate biosynthesis - Corynebacterium falsenii
KEGG pathway cfn00790
Organism: Corynebacterium falsenii (Prokaryotes > Bacteria > Actinomycetota > Corynebacterium)
The steps and any description are KEGG's general ones. This genome's genes are matched to them by orthology.
Class: Metabolism > Metabolism of cofactors and vitamins

Tetrahydrofolate biosynthesis, GTP => THF (module M00126, complete in this genome)
1) GTP => Formamidopyrimidine nucleoside triphosphate. GTP + H2O <=> Formamidopyrimidine nucleoside triphosphate (R00428, EC 3.5.4.16). Catalysed by GTP cyclohydrolase IA: CFAL_01715.
2) Formamidopyrimidine nucleoside triphosphate => 2,5-Diaminopyrimidine nucleoside triphosphate. Formamidopyrimidine nucleoside triphosphate + H2O <=> 2,5-Diaminopyrimidine nucleoside triphosphate + Formate (R05046, EC 3.5.4.16). Catalysed by GTP cyclohydrolase IA: CFAL_01715.
3) 2,5-Diaminopyrimidine nucleoside triphosphate <=> 2,5-Diamino-6-(5'-triphosphoryl-3',4'-trihydroxy-2'-oxopentyl)-amino-4-oxopyrimidine (R05048, EC 3.5.4.16). Catalysed by GTP cyclohydrolase IA: CFAL_01715.
4) 2,5-Diamino-6-(5'-triphosphoryl-3',4'-trihydroxy-2'-oxopentyl)-amino-4-oxopyrimidine => 7,8-Dihydroneopterin 3'-triphosphate. 7,8-Dihydroneopterin 3'-triphosphate + H2O <=> 2,5-Diamino-6-(5'-triphosphoryl-3',4'-trihydroxy-2'-oxopentyl)-amino-4-oxopyrimidine (R04639, EC 3.5.4.16). Catalysed by GTP cyclohydrolase IA: CFAL_01715.
5) 7,8-Dihydroneopterin 3'-triphosphate => Dihydroneopterin phosphate. Reaction R04638. No gene is listed for this step.
6) Dihydroneopterin phosphate => 7,8-Dihydroneopterin. Reaction R04621. No gene is listed for this step.
- Alternative to steps 5-6: 7,8-Dihydroneopterin 3'-triphosphate => 7,8-Dihydroneopterin. 7,8-Dihydroneopterin 3'-triphosphate + 3 H2O <=> 7,8-Dihydroneopterin + 3 Orthophosphate (R04620, EC 3.1.3.1). Catalysed by alkaline phosphatase D: CFAL_00710, CFAL_06985.
7) 7,8-Dihydroneopterin => 6-(Hydroxymethyl)-7,8-dihydropterin. 7,8-Dihydroneopterin <=> Glycolaldehyde + 6-(Hydroxymethyl)-7,8-dihydropterin (R03504, EC 4.1.2.25). Catalysed by 7,8-dihydroneopterin aldolase/epimerase/oxygenase: CFAL_01725.
8) 6-(Hydroxymethyl)-7,8-dihydropterin => 6-Hydroxymethyl-7,8-dihydropterin diphosphate. ATP + 6-(Hydroxymethyl)-7,8-dihydropterin <=> AMP + 6-Hydroxymethyl-7,8-dihydropterin diphosphate (R03503, EC 2.7.6.3). Catalysed by 2-amino-4-hydroxy-6-hydroxymethyldihydropteridine diphosphokinase: CFAL_01730.
9) From the product of step 7: 6-(Hydroxymethyl)-7,8-dihydropterin => Dihydropteroate. 6-(Hydroxymethyl)-7,8-dihydropterin + 4-Aminobenzoate <=> Dihydropteroate + H2O (R03066, EC 2.5.1.15). Catalysed by dihydropteroate synthase: CFAL_01720.
10) From the product of step 8: 6-Hydroxymethyl-7,8-dihydropterin diphosphate => Dihydropteroate. 6-Hydroxymethyl-7,8-dihydropterin diphosphate + 4-Aminobenzoate <=> Diphosphate + Dihydropteroate (R03067, EC 2.5.1.15). Catalysed by dihydropteroate synthase: CFAL_01720.
11) Dihydropteroate => Dihydrofolate. ATP + Dihydropteroate + L-Glutamate <=> ADP + Orthophosphate + Dihydrofolate (R02237, EC 6.3.2.12, 6.3.2.17). Catalysed by dihydrofolate synthase / folylpolyglutamate synthase: CFAL_03255.
12) Dihydrofolate <=> Tetrahydrofolate. Tetrahydrofolate + NAD+ <=> Dihydrofolate + NADH + H+ (R00936, EC 1.5.1.3). Catalysed by dihydrofolate reductase: CFAL_02685. Alternatively: Tetrahydrofolate + NADP+ <=> Dihydrofolate + NADPH + H+ (R00939, EC 1.5.1.3). Catalysed by dihydrofolate reductase: CFAL_02685.

Molybdenum cofactor biosynthesis, GTP => molybdenum cofactor (module M00880, partly present)
1) GTP => (8S)-3',8-Cyclo-7,8-dihydroguanosine 5'-triphosphate. GTP + S-Adenosyl-L-methionine + Reduced acceptor <=> (8S)-3',8-Cyclo-7,8-dihydroguanosine 5'-triphosphate + 5'-Deoxyadenosine + L-Methionine + Acceptor (R09394, EC 4.1.99.22). Catalysed by GTP 3',8-cyclase: CFAL_10095.
2) (8S)-3',8-Cyclo-7,8-dihydroguanosine 5'-triphosphate => Precursor Z. (8S)-3',8-Cyclo-7,8-dihydroguanosine 5'-triphosphate + H2O <=> Precursor Z + Diphosphate (R11372, EC 4.6.1.17). Catalysed by cyclic pyranopterin monophosphate synthase: CFAL_10050.
3) Precursor Z => Molybdopterin. Precursor Z + 2 Thiocarboxy-[sulfur-carrier protein] <=> Molybdopterin + 2 Sulfur-carrier protein (R09395, EC 2.8.1.12). Catalysed by molybdopterin synthase catalytic subunit: CFAL_10040.
4) Molybdopterin => Adenylated molybdopterin. Reaction R09726. No gene is listed for this step.
5) Adenylated molybdopterin => Molybdoenzyme molybdenum cofactor. Adenylated molybdopterin + Molybdate <=> Molybdoenzyme molybdenum cofactor + AMP + H2O (R09735, EC 2.10.1.1). Catalysed by molybdopterin molybdotransferase: CFAL_08565, CFAL_10080.

Further reactions
- GTP => 2,5-Diamino-6-(5-phospho-D-ribosylamino)pyrimidin-4(3H)-one. GTP + 4 H2O <=> Formate + 2,5-Diamino-6-(5-phospho-D-ribosylamino)pyrimidin-4(3H)-one + 2 Orthophosphate (R00425, EC 3.5.4.25). Catalysed by 3,4-dihydroxy 2-butanone 4-phosphate synthase / GTP cyclohydrolase II: CFAL_05655.
- 7,8-Dihydroneopterin => 7,8-Dihydroxanthopterin. 7,8-Dihydroneopterin + Oxygen <=> 7,8-Dihydroxanthopterin + Formate + Glycolaldehyde (R11037, EC 1.13.11.81). Catalysed by 7,8-dihydroneopterin aldolase/epimerase/oxygenase: CFAL_01725.
- 7,8-Dihydroneopterin <=> 7,8-Dihydromonapterin (R11073, EC 5.1.99.8). Catalysed by 7,8-dihydroneopterin aldolase/epimerase/oxygenase: CFAL_01725.
- Dihydrofolate <=> Folate. Dihydrofolate + NAD+ <=> Folate + NADH + H+ (R02235, EC 1.5.1.3). Catalysed by dihydrofolate reductase: CFAL_02685.
- Folate => Tetrahydrofolate. Tetrahydrofolate + 2 NAD+ <=> Folate + 2 NADH + 2 H+ (R00937, EC 1.5.1.3). Catalysed by dihydrofolate reductase: CFAL_02685.
- Tetrahydrofolate <=> THF-L-glutamate. ATP + Tetrahydrofolate + L-Glutamate <=> ADP + Orthophosphate + THF-L-glutamate (R00942, EC 6.3.2.17). Catalysed by dihydrofolate synthase / folylpolyglutamate synthase: CFAL_03255.
- Folate => Tetrahydrofolate. Tetrahydrofolate + 2 NADP+ <=> Folate + 2 NADPH + 2 H+ (R00940, EC 1.5.1.3). Catalysed by dihydrofolate reductase: CFAL_02685.
- Dihydrofolate <=> Folate. Dihydrofolate + NADP+ <=> Folate + NADPH + H+ (R02236, EC 1.5.1.3). Catalysed by dihydrofolate reductase: CFAL_02685.
- 7,8-Dihydrobiopterin => Tetrahydrobiopterin. Tetrahydrobiopterin + NADP+ <=> 7,8-Dihydrobiopterin + NADPH + H+ (R11765, EC 1.5.1.3). Catalysed by dihydrofolate reductase: CFAL_02685.
- Chorismate => 4-Amino-4-deoxychorismate. Chorismate + L-Glutamine <=> 4-Amino-4-deoxychorismate + L-Glutamate (R01716, EC 2.6.1.85). Catalysed by para-aminobenzoate synthetase component II: CFAL_00195; para-aminobenzoate synthetase component I: CFAL_00160.
- 4-Amino-4-deoxychorismate => 4-Aminobenzoate. 4-Amino-4-deoxychorismate <=> 4-Aminobenzoate + Pyruvate (R05553, EC 4.1.3.38). Catalysed by 4-amino-4-deoxychorismate lyase: CFAL_02265.
- THF-polyglutamate <=> THF-polyglutamate. ATP + THF-polyglutamate(n) + L-Glutamate <=> ADP + Orthophosphate + THF-polyglutamate(n+1) (R04241, EC 6.3.2.17). Catalysed by dihydrofolate synthase / folylpolyglutamate synthase: CFAL_03255.

Other genes on the map
- [EC:3.1.3.1]

Compounds on the reference map, across all species
GTP; Tetrahydrofolate; 5-Phospho-alpha-D-ribose 1-diphosphate; 4-Hydroxybenzoate; Chorismate; Glycolaldehyde; Dihydrobiopterin; Tetrahydrobiopterin; Dihydrofolate; Folate; 4-Aminobenzoate; Sepiapterin; Dihydropteroate; 5,6,7,8-Tetrahydromethanopterin; 6-(Hydroxymethyl)-7,8-dihydropterin; 2,5-Diamino-6-(5-phospho-D-ribosylamino)pyrimidin-4(3H)-one; Pyrimidodiazepine; 7,8-Dihydrobiopterin; THF-polyglutamate; 6-Pyruvoyltetrahydropterin; 6-Lactoyl-5,6,7,8-tetrahydropterin; 6-Hydroxymethyl-7,8-dihydropterin diphosphate; 7,8-Dihydroneopterin; 7,8-Dihydroneopterin 3'-triphosphate; Formamidopyrimidine nucleoside triphosphate; 2,5-Diaminopyrimidine nucleoside triphosphate; Molybdopterin; Dihydroneopterin phosphate; Neopterin; 7,8-Dihydromethanopterin; 2,5-Diamino-6-(5'-triphosphoryl-3',4'-trihydroxy-2'-oxopentyl)-amino-4-oxopyrimidine; Biopterin; THF-L-glutamate; 4-Amino-4-deoxychorismate; 4a-Hydroxytetrahydrobiopterin; 7-Cyano-7-carbaguanine; 7-Aminomethyl-7-carbaguanine; Molybdoenzyme molybdenum cofactor; Precursor Z; Tetrahydrosarcinapterin; Adenylated molybdopterin; Guanylyl molybdenum cofactor; 6-Carboxy-5,6,7,8-tetrahydropterin; 7-Carboxy-7-carbaguanine; L-threo-Tetrahydrobiopterin; 4-(beta-D-Ribofuranosyl)aniline 5'-phosphate; N-[(7,8-Dihydropterin-6-yl)methyl]-4-(beta-D-ribofuranosyl)aniline 5'-phosphate; 7,8-Dihydroneopterin 2'-phosphate; 7,8-Dihydroneopterin 2',3'-cyclic phosphate; 5,6,7,8-Tetrahydromonapterin; 7,8-Dihydromonapterin; 7,8-Dihydroxanthopterin; 7,8-Dihydromonapterin 3'-triphosphate; 4-(beta-D-Ribofuranosyl)phenol 5'-phosphate; (8S)-3',8-Cyclo-7,8-dihydroguanosine 5'-triphosphate; Cytidylyl molybdenum cofactor; Thio-molybdenum cofactor; 6-(1'-Hydroxy-2'-oxopropyl)-tetrahydropterin

Modules complete in this genome
- Tetrahydrofolate biosynthesis, GTP => THF (M00126)

Related pathways
- Purine metabolism; Benzoate degradation; Phenylalanine, tyrosine and tryptophan biosynthesis; One carbon pool by folate; Methane metabolism
